Tetrahydrobiopterin biosynthesis in Thamnocephalis sphaerospora

Class: Cofactor biosynthesis. Proteins placed by automatic annotation (unreviewed entries).

Other members. Genes: THASP1DRAFT_14412 (A0A4V1IX00)
